Organism: Erigeron canadensis
Source: MapMan bin assignment (PLAZA 5.0)

Genes assigned to this bin (1):
- ECA246G5189

MapMan bin: Protein homeostasis > autophagy > phagophore expansion > ATG12-ATG5-ATG16 conjugation system > regulatory factor (ATG5)
Identifier: 19.3.3.3.2
Parent bin: Protein homeostasis > autophagy > phagophore expansion > ATG12-ATG5-ATG16 conjugation system
